# Glycerophospholipid metabolism - Agrobacterium sp. 33MFTa1.1
KEGG pathway agt00564
Organism: Agrobacterium sp. 33MFTa1.1 (Prokaryotes > Bacteria > Alphaproteobacteria > Agrobacterium)
The steps and any description are KEGG's general ones. This genome's genes are matched to them by orthology.
Class: Metabolism > Lipid metabolism

Phosphatidylcholine (PC) biosynthesis, PE => PC (module M00091, complete in this genome)
(1) Phosphatidylethanolamine => Phosphatidyl-N-methylethanolamine. S-Adenosyl-L-methionine + Phosphatidylethanolamine <=> S-Adenosyl-L-homocysteine + Phosphatidyl-N-methylethanolamine (R02056, EC 2.1.1.17). Catalysed by phosphatidylethanolamine/phosphatidyl-N-methylethanolamine N-methyltransferase: EYD00_13715, EYD00_22995.
(2) Phosphatidyl-N-methylethanolamine => Phosphatidyl-N-dimethylethanolamine. S-Adenosyl-L-methionine + Phosphatidyl-N-methylethanolamine <=> S-Adenosyl-L-homocysteine + Phosphatidyl-N-dimethylethanolamine (R03424, EC 2.1.1.71). Catalysed by phosphatidylethanolamine/phosphatidyl-N-methylethanolamine N-methyltransferase: EYD00_13715, EYD00_22995.
(3) Phosphatidyl-N-dimethylethanolamine => Phosphatidylcholine. S-Adenosyl-L-methionine + Phosphatidyl-N-dimethylethanolamine <=> S-Adenosyl-L-homocysteine + Phosphatidylcholine (R01320, EC 2.1.1.71). Catalysed by phosphatidylethanolamine/phosphatidyl-N-methylethanolamine N-methyltransferase: EYD00_13715, EYD00_22995.

Phosphatidylethanolamine (PE) biosynthesis, PA => PS => PE (module M00093, complete in this genome)
(1) Phosphatidate => CDP-diacylglycerol. CTP + Phosphatidate <=> Diphosphate + CDP-diacylglycerol (R01799, EC 2.7.7.41). Catalysed by phosphatidate cytidylyltransferase: EYD00_05135.
(2) CDP-diacylglycerol => Phosphatidylserine. CDP-diacylglycerol + L-Serine <=> CMP + Phosphatidylserine (R01800, EC 2.7.8.8). Catalysed by CDP-diacylglycerol---serine O-phosphatidyltransferase: pssA (EYD00_03625).
(3) Phosphatidylserine => Phosphatidylethanolamine. Phosphatidylserine <=> Phosphatidylethanolamine + CO2 (R02055, EC 4.1.1.65). Catalysed by phosphatidylserine decarboxylase: EYD00_03630.

Further reactions
- 1,2-Diacyl-sn-glycerol => Phosphatidate. ATP + 1,2-Diacyl-sn-glycerol <=> ADP + Phosphatidate (R02240, EC 2.7.1.107). Catalysed by diacylglycerol kinase (ATP): EYD00_07760.
- 1,2-Diacyl-sn-glycerol => Diacylglycerylhomoserine. 1,2-Diacyl-sn-glycerol + S-Adenosyl-L-methionine <=> Diacylglycerylhomoserine + 5'-Methylthioadenosine (R09072). Catalysed by S-adenosylmethionine-diacylglycerol 3-amino-3-carboxypropyl transferase: EYD00_08690.
- Diacylglycerylhomoserine => Diacylglyceryl-N,N,N-trimethylhomoserine. Diacylglycerylhomoserine + 3 S-Adenosyl-L-methionine <=> Diacylglyceryl-N,N,N-trimethylhomoserine + 3 S-Adenosyl-L-homocysteine (R09073). Catalysed by S-adenosylmethionine-diacylgycerolhomoserine-N-methlytransferase: EYD00_08695.
- sn-Glycero-3-phosphocholine => sn-Glycerol 3-phosphate + Choline. sn-Glycero-3-phosphocholine + H2O <=> Choline + sn-Glycerol 3-phosphate (R01030, EC 3.1.4.46). Catalysed by glycerophosphoryl diester phosphodiesterase: EYD00_25070, EYD00_22855.
- sn-Glycerol 3-phosphate <=> Glycerone phosphate. sn-Glycerol 3-phosphate + NAD+ <=> Glycerone phosphate + NADH + H+ (R00842, EC 1.1.1.94). Catalysed by glycerol-3-phosphate dehydrogenase (NAD(P)+): EYD00_11330.
- 1-Acyl-sn-glycerol 3-phosphate => Phosphatidate. Phosphatidate + CoA <=> 1-Acyl-sn-glycerol 3-phosphate + Acyl-CoA (R02241, EC 2.3.1.51). Catalysed by 1-acyl-sn-glycerol-3-phosphate acyltransferase: EYD00_16755.
- sn-Glycerol 3-phosphate <=> Glycerone phosphate. sn-Glycerol 3-phosphate + NADP+ <=> Glycerone phosphate + NADPH + H+ (R00844, EC 1.1.1.94). Catalysed by glycerol-3-phosphate dehydrogenase (NAD(P)+): EYD00_11330.
- sn-Glycerol 3-phosphate <=> Glycerone phosphate. sn-Glycerol 3-phosphate + FAD <=> Glycerone phosphate + FADH2 (R00848, EC 1.1.5.3). Catalysed by glycerol-3-phosphate dehydrogenase: EYD00_18670, EYD00_18775, EYD00_15765, EYD00_16605.
- sn-Glycerol 3-phosphate => 1-Acyl-sn-glycerol 3-phosphate. Acyl phosphate + sn-Glycerol 3-phosphate <=> 1-Acyl-sn-glycerol 3-phosphate + Orthophosphate (R12241, EC 2.3.1.275). Catalysed by acyl phosphate:glycerol-3-phosphate acyltransferase: plsY (EYD00_04775).
- sn-Glycero-3-phosphoethanolamine => Ethanolamine + sn-Glycerol 3-phosphate. sn-Glycero-3-phosphoethanolamine + H2O <=> Ethanolamine + sn-Glycerol 3-phosphate (R01470, EC 3.1.4.46). Catalysed by glycerophosphoryl diester phosphodiesterase: EYD00_25070, EYD00_22855.
- CDP-diacylglycerol => Phosphatidylglycerophosphate. CDP-diacylglycerol + sn-Glycerol 3-phosphate <=> CMP + Phosphatidylglycerophosphate (R01801, EC 2.7.8.5). Catalysed by CDP-diacylglycerol---glycerol-3-phosphate 3-phosphatidyltransferase: pgsA (EYD00_03945).
- CDP-diacylglycerol + Phosphatidylglycerol => Cardiolipin. Phosphatidylglycerol + CDP-diacylglycerol <=> Cardiolipin + CMP (R02030, EC 2.7.8.41). Catalysed by cardiolipin synthase (CMP-forming): pgsA.
- Phosphatidylglycerol => Cardiolipin. 2 Phosphatidylglycerol <=> Cardiolipin + Glycerol (R07390, EC 2.7.8.-). Catalysed by cardiolipin synthase A/B: EYD00_10490.
- Phosphatidylglycerol => Cardiolipin. Phosphatidylglycerol + Phosphatidylethanolamine <=> Cardiolipin + Ethanolamine (R11062, EC 2.7.8.-). Catalysed by cardiolipin synthase C: EYD00_06205.
- CDP-diacylglycerol => Phosphatidylcholine. CDP-diacylglycerol + Choline <=> CMP + Phosphatidylcholine (R05794, EC 2.7.8.24). Catalysed by phosphatidylcholine synthase: EYD00_07040.

Other genes on the map
- EYD00_18725: alpha/beta hydrolase [K01048; EC 3.1.1.5]

Compounds on the reference map, across all species
Acyl-CoA; L-Serine; Acetaldehyde; sn-Glycerol 3-phosphate; Glycerone phosphate; Choline; Phosphatidylcholine; Ethanolamine; CDP-diacylglycerol; CDP-choline; Phosphatidylglycerol; Ethanolamine phosphate; Phosphatidylethanolamine; Phosphatidate; CDP-glycerol; CDP-ethanolamine; Choline phosphate; sn-Glycerol 1-phosphate; 1,2-Diacyl-sn-glycerol; sn-Glycero-3-phosphocholine; 1-Acyl-sn-glycerol 3-phosphate; 1-Phosphatidyl-D-myo-inositol; N-Methylethanolamine phosphate; sn-Glycero-3-phosphoethanolamine; Phosphatidyl-N-methylethanolamine; Acetylcholine; Phosphatidylserine; Acylglycerone phosphate; 1-Acylglycerophosphoinositol; L-Serine-phosphoethanolamine; Phosphatidylglycerophosphate; 2-Acyl-sn-glycerol 3-phosphate; 1-Acyl-sn-glycero-3-phosphocholine; 2-Acyl-sn-glycero-3-phosphocholine; Phosphatidyl-N-dimethylethanolamine; 1-Acyl-sn-glycero-3-phosphoethanolamine; 3-(O-Geranylgeranyl)-sn-glycerol 1-phosphate; 2,3-Bis-(O-geranylgeranyl)-sn-glycerol 1-phosphate; 2-Acyl-sn-glycero-3-phosphoethanolamine; 2-Acyl-sn-glycero-3-phosphoserine; Aminoacyl-phosphatidylglycerol; Cardiolipin; Triethanolamine; Diethanolamine; Phosphodimethylethanolamine; CDP-2,3-bis-(O-geranylgeranyl)-sn-glycerol; 1-Acyl-sn-glycero-3-phosphoserine; 1-Acyl-sn-glycero-3-phosphoglycerol; Monolysocardiolipin; Diacylglycerylhomoserine; Diacylglyceryl-N,N,N-trimethylhomoserine; 2,3-Bis-(O-geranylgeranyl)-sn-glycero-1-phospho-L-serine; 2,3-Bis-(O-phytanyl)-sn-glycerol 1-phosphate; Heptaprenylglyceryl phosphate; Heptaprenylglycerol; Diacetylheptaprenylglycerol

Modules complete in this genome
- Phosphatidylcholine (PC) biosynthesis, PE => PC (M00091)
- Phosphatidylethanolamine (PE) biosynthesis, PA => PS => PE (M00093)

Related pathways
- Glycolysis / Gluconeogenesis; Glycine, serine and threonine metabolism; Glycerolipid metabolism; Inositol phosphate metabolism; Pyruvate metabolism
